Organism: Aurantiacibacter zhengii. Proteins placed by automatic annotation (unreviewed entries).

Member: glucose-1-phosphate adenylyltransferase (EC 2.7.7.27). Genes: glgC (D2V07_10795, A0A418NS82)
  alpha-D-glucose 1-phosphate + ATP + H(+) = ADP-alpha-D-glucose + diphosphate [RHEA:12120]
Member: starch synthase (EC 2.4.1.21). Genes: glgA (D2V07_10790, A0A418NRN3)
  [(1->4)-alpha-D-glucosyl](n) + ADP-alpha-D-glucose = [(1->4)-alpha-D-glucosyl](n+1) + ADP + H(+) [RHEA:18189]
Other members. Genes: glgB (D2V07_10800, A0A418NRW7)

Pathway: glycogen biosynthesis (glycan biosynthesis) in Aurantiacibacter zhengii.
